MapMan bin: Coenzyme metabolism > tetrahydrofolate metabolism > p-aminobenzoate biosynthesis
Species: Oryza sativa ssp. japonica
Database: MapMan bin assignment (PLAZA 5.0)
Identifier: 7.5.1
Parent bin: Coenzyme metabolism > tetrahydrofolate metabolism
Child terms with annotated genes: Coenzyme metabolism > tetrahydrofolate metabolism > p-aminobenzoate biosynthesis > aminodeoxychorismate synthase (1); Coenzyme metabolism > tetrahydrofolate metabolism > p-aminobenzoate biosynthesis > aminodeoxychorismate lyase (3)

Coenzyme metabolism > tetrahydrofolate metabolism > p-aminobenzoate biosynthesis > aminodeoxychorismate synthase (1):
LOC4341959

Coenzyme metabolism > tetrahydrofolate metabolism > p-aminobenzoate biosynthesis > aminodeoxychorismate lyase (3):
LOC4326358, LOC4328992, LOC4338203
